A KEGG organism pathway
Organism: Comamonas flocculans (Prokaryotes > Bacteria > Betaproteobacteria > Comamonas)
Genes are placed on KEGG's reference pathway by orthology. The organism may not use every step.

## Reaction sequence 1
1) L-Glutamate => N-Acetyl-L-glutamate. Acetyl-CoA + L-Glutamate <=> CoA + N-Acetyl-L-glutamate (R00259, EC 2.3.1.1). Catalysed by glutamate N-acetyltransferase / amino-acid N-acetyltransferase: argJ (FOZ74_13975); amino-acid N-acetyltransferase: FOZ74_15770.
2) N-Acetyl-L-glutamate => N-Acetyl-L-glutamate 5-phosphate. ATP + N-Acetyl-L-glutamate <=> ADP + N-Acetyl-L-glutamate 5-phosphate (R02649, EC 2.7.2.8). Catalysed by acetylglutamate kinase: argB (FOZ74_09675).
3) N-Acetyl-L-glutamate 5-phosphate => N-Acetyl-L-glutamate 5-semialdehyde. N-Acetyl-L-glutamate 5-semialdehyde + Orthophosphate + NADP+ <=> N-Acetyl-L-glutamate 5-phosphate + NADPH + H+ (R03443, EC 1.2.1.38). Catalysed by N-acetyl-gamma-glutamyl-phosphate reductase: argC (FOZ74_08080).
4) N-Acetyl-L-glutamate 5-semialdehyde => N-Acetylornithine. N-Acetylornithine + 2-Oxoglutarate <=> N-Acetyl-L-glutamate 5-semialdehyde + L-Glutamate (R02283, EC 2.6.1.11). Catalysed by acetylornithine/N-succinyldiaminopimelate aminotransferase: FOZ74_15925.
5) N-Acetylornithine <=> L-Ornithine. N-Acetylornithine + L-Glutamate <=> L-Ornithine + N-Acetyl-L-glutamate (R02282, EC 2.3.1.35). Catalysed by glutamate N-acetyltransferase / amino-acid N-acetyltransferase: argJ.

## Reaction sequence 2
1) Carbamoyl phosphate + L-Ornithine => L-Citrulline. Carbamoyl phosphate + L-Ornithine <=> Orthophosphate + L-Citrulline (R01398, EC 2.1.3.3). Catalysed by ornithine carbamoyltransferase: argF (FOZ74_15920).
2) L-Citrulline + L-Aspartate => N-(L-Arginino)succinate. ATP + L-Citrulline + L-Aspartate <=> AMP + Diphosphate + N-(L-Arginino)succinate (R01954, EC 6.3.4.5). Catalysed by argininosuccinate synthase: argG (FOZ74_01230).
3) N-(L-Arginino)succinate => L-Arginine + Fumarate. N-(L-Arginino)succinate <=> Fumarate + L-Arginine (R01086, EC 4.3.2.1). Catalysed by argininosuccinate lyase: argH (FOZ74_03805).

## Reaction sequence 3 (genes listed for only part of it)
1) Ammonia => L-Glutamine. ATP + L-Glutamate + Ammonia <=> ADP + Orthophosphate + L-Glutamine (R00253, EC 6.3.1.2). Catalysed by glutamine synthetase: glnA (FOZ74_04945), glnA (FOZ74_12780).
2) L-Glutamine => Carbamoyl phosphate. 2 ATP + L-Glutamine + HCO3- + H2O <=> 2 ADP + Orthophosphate + L-Glutamate + Carbamoyl phosphate (R00575, EC 6.3.5.5). Catalysed by carbamoyl-phosphate synthase large subunit: carB (FOZ74_01790); carbamoyl-phosphate synthase small subunit: carA (FOZ74_01780).
3) Carbamoyl phosphate => L-Citrulline. Reaction R01398 (argF), as in step 1 of reaction sequence 2.
4) L-Citrulline => N-(L-Arginino)succinate. Reaction R01954 (argG), as in step 2 of reaction sequence 2.
5) N-(L-Arginino)succinate => L-Arginine. Reaction R01086 (argH), as in step 3 of reaction sequence 2.
6) L-Arginine => CO2 + Ammonia. Reaction R13308. No gene is listed for this step.

## Further reactions
L-Glutamate <=> Ammonia. L-Glutamate + NADP+ + H2O <=> 2-Oxoglutarate + Ammonia + NADPH + H+ (R00248, EC 1.4.1.4). Catalysed by glutamate dehydrogenase (NADP+): FOZ74_12280.
L-Glutamine => Ammonia. L-Glutamine + H2O <=> L-Glutamate + Ammonia (R00256, EC 6.3.5.5). Catalysed by carbamoyl-phosphate synthase large subunit: carB; carbamoyl-phosphate synthase small subunit: carA.
2-Oxoglutarate => L-Glutamate. L-Alanine + 2-Oxoglutarate <=> Pyruvate + L-Glutamate (R00258, EC 2.6.1.2). Catalysed by alanine-synthesizing transaminase: FOZ74_12055.

## Compounds on the reference map, across all species
CO2; Ammonia; L-Glutamate; 2-Oxoglutarate; L-Aspartate; L-Arginine; L-Glutamine; L-Ornithine; Urea; Fumarate; Carbamoyl phosphate; L-Citrulline; N-Acetylornithine; N-Acetyl-L-glutamate; Urea-1-carboxylate; N-Acetyl-L-glutamate 5-semialdehyde; N-(L-Arginino)succinate; N-Acetyl-L-glutamate 5-phosphate; N-Acetyl-L-citrulline; LysW-L-glutamate; LysW-L-glutamyl 5-phosphate; LysW-L-glutamate 5-semialdehyde; LysW-L-ornithine

This pathway is Arginine biosynthesis - Comamonas flocculans.
KEGG pathway cof00220
Class: Metabolism > Amino acid metabolism

## Modules complete in this genome
Ornithine biosynthesis, glutamate => ornithine (M00028)
Arginine biosynthesis, ornithine => arginine (M00844)

## Related pathways
Citrate cycle (TCA cycle); Pyrimidine metabolism; Alanine, aspartate and glutamate metabolism; Arginine and proline metabolism; D-Amino acid metabolism; Nitrogen metabolism
